L-Arabinose/Arabitol and D-Xylose/D,L-Xylulose/Xylitol metabolism in Aspergillus oryzae
Subsystem of pAo_NRRL_471 (panAsp-GEM), a genome-scale metabolic model of Aspergillus oryzae. It holds 15 reactions and 23 genes.

1. Xylose reductase (r214), EC 1.1.1.21
   NADPH + D-xylose <-> xylitol + NADP(+)  (cytoplasm)
   Genes: cluster_10698 or cluster_6681

2. L-xylulose reductase (r208), EC 1.1.1.10
   L-xylulose + NADPH <-> xylitol + NADP(+)  (cytoplasm)
   Genes: cluster_11105 or cluster_9897

3. D-Arabinose 1-dehydrogenase (NAD(P)) (r231), EC 1.1.1.117
   D-arabinose + NADP(+) -> D-arabinono-1,4-lactone + NADPH  (cytoplasm)
   Genes: cluster_11862

4. Xylitol dehydrogenase (r211), EC 1.1.1.9
   NADH + D-xylulose <-> NAD(+) + xylitol  (cytoplasm)
   Genes: cluster_1823 or cluster_6534 or cluster_6642

5. D-arabinitol 4-dehydrogenase (r216), EC 1.1.1.11
   D-arabinitol + NAD(+) <-> NADH + D-xylulose  (cytoplasm)
   Genes: cluster_10424 or cluster_10994 or cluster_11873

6. D-xylulose kinase (r232), EC 2.7.1.17
   ATP + D-xylulose -> ADP + D-xylulose 5-phosphate  (cytoplasm)
   Genes: cluster_6564

7. Transketolase (r233), EC 2.2.1.3
   formaldehyde + D-xylulose 5-phosphate <-> glycerone + D-glyceraldehyde 3-phosphate  (cytoplasm)
   Genes: cluster_1156 or cluster_4765 or cluster_692

8. L-ribulose-5-phosphate 4-epimerase (r242), EC 5.1.3.4
   L-ribulose 5-phosphate <-> D-xylulose 5-phosphate  (cytoplasm)
   Genes: cluster_13257 or cluster_9553

9. D-arabinitol 4-dehydrogenase (r219), EC 1.1.1.12
   L-arabinitol + NAD(+) <-> L-xylulose + NADH  (cytoplasm)
   Genes: cluster_10424 or cluster_10994 or cluster_11873

10. D-Arabinose 1-dehydrogenase (NAD(P)) (r230), EC 1.1.1.117
   D-arabinose + NAD(+) -> D-arabinono-1,4-lactone + NADH  (cytoplasm)
   Genes: cluster_13028

11. Formaldehyde dehydrogenase (r236), EC 1.2.1.46
   formaldehyde + H2O + NAD(+) -> formate + NADH  (cytoplasm)
   Genes: cluster_5655

12. Aldehyde reductase (r222), EC 1.1.1.21
   D-arabinose + NADPH -> D-arabinitol + NADP(+)  (cytoplasm)
   Genes: cluster_10698 or cluster_11906 or cluster_12786 or cluster_315

13. Aldehyde reductase (r226), EC 1.1.1.21
   L-arabinose + NADPH -> L-arabinitol + NADP(+)  (cytoplasm)
   Genes: cluster_10698 or cluster_11906 or cluster_12786 or cluster_315

14. D-ribulokinase (r238), EC 2.7.1.47
   ATP + D-ribulose -> ADP + D-ribulose 5-phosphate  (cytoplasm)
   Genes: cluster_5485

15. D-ribulokinase (r240), EC 2.7.1.16
   ATP + L-ribulose -> ADP + L-ribulose 5-phosphate  (cytoplasm)
   Genes: cluster_5485